Organism: Prunus persica
Source: PlantRegMap
Method: promoter scan with the factor's binding motif, no further support

Genes with the motif in their promoter (605):
Prupe.7G061300, Prupe.3G047500, Prupe.1G390000, Prupe.4G016500, Prupe.5G053900, Prupe.1G446300, Prupe.1G569300, Prupe.4G037400, Prupe.6G036000, Prupe.7G050200, Prupe.3G245000, Prupe.6G039200, Prupe.4G080100, Prupe.5G035400, Prupe.7G136600, Prupe.3G079200, Prupe.1G030200, Prupe.1G051500, Prupe.6G234400, Prupe.8G036300, Prupe.2G150300, Prupe.7G128500, Prupe.2G186600, Prupe.8G090400, Prupe.2G082900,
Prupe.6G213200, Prupe.1G319500, Prupe.8G206100, Prupe.4G057300, Prupe.8G026700, Prupe.6G087900, Prupe.2G306200, Prupe.2G318700, Prupe.7G195700, Prupe.2G306300, Prupe.4G092600, Prupe.7G125300, Prupe.1G409800, Prupe.6G105800, Prupe.2G177700, Prupe.8G026500, Prupe.6G352900, Prupe.7G181000, Prupe.4G280200, Prupe.1G379800, Prupe.3G007800, Prupe.1G464800, Prupe.2G327300, Prupe.5G086600, Prupe.6G335800,
Prupe.2G271800, Prupe.1G018800, Prupe.8G047900, Prupe.6G281300, Prupe.3G029500, Prupe.3G057700, Prupe.1G040300, Prupe.3G074000, Prupe.6G047000, Prupe.1G435900, Prupe.5G146600, Prupe.4G266400, Prupe.1G149400, Prupe.4G204200, Prupe.6G323100, Prupe.1G013800, Prupe.8G022400, Prupe.7G241300, Prupe.4G157000, Prupe.4G235400, Prupe.1G449100, Prupe.3G041700, Prupe.3G186500, Prupe.6G242000, Prupe.1G477400,
Prupe.1G400900, Prupe.2G013100, Prupe.1G554000, Prupe.1G336900, Prupe.4G028500, Prupe.8G007200, Prupe.2G106600, Prupe.2G272800, Prupe.8G075000, Prupe.3G251300, Prupe.1G042900, Prupe.3G086300, Prupe.6G181000, Prupe.1G489900, Prupe.7G227900, Prupe.8G018100, Prupe.6G200200, Prupe.4G255800, Prupe.2G217800, Prupe.1G008500, Prupe.3G048400, Prupe.1G566700, Prupe.1G168800, Prupe.3G164200, Prupe.7G225900,
Prupe.1G217800, Prupe.5G111700, Prupe.1G475800, Prupe.2G325200, Prupe.6G354100, Prupe.2G293700, Prupe.5G124900, Prupe.8G264900, Prupe.8G089500, Prupe.4G162800, Prupe.1G054000, Prupe.6G068600, Prupe.1G433300, Prupe.6G252800, Prupe.5G170700, Prupe.1G149700, Prupe.6G340300, Prupe.6G130700, Prupe.4G082600, Prupe.6G174900, Prupe.4G146200, Prupe.7G203200, Prupe.1G406400, Prupe.4G159700, Prupe.3G119700,
Prupe.8G119800, Prupe.2G096400, Prupe.8G013700, Prupe.4G245600, Prupe.3G069600, Prupe.2G064600, Prupe.5G117000, Prupe.3G166300, Prupe.6G244200, Prupe.4G177700, Prupe.6G278300, Prupe.5G111800, Prupe.3G286900, Prupe.3G220900, Prupe.7G140300, Prupe.7G044000, Prupe.8G240200, Prupe.4G002000, Prupe.2G057300, Prupe.1G022000, Prupe.1G127700, Prupe.4G148900, Prupe.8G042300, Prupe.3G155400, Prupe.6G037500,
Prupe.8G259000, Prupe.6G205900, Prupe.1G071500, Prupe.2G128400, Prupe.2G326700, Prupe.4G085100, Prupe.3G019900, Prupe.4G180400, Prupe.7G174500, Prupe.7G239200, Prupe.6G125400, Prupe.6G013300, Prupe.2G187100, Prupe.4G109700, Prupe.8G010700, Prupe.5G024600, Prupe.7G048500, Prupe.2G230700, Prupe.2G281800, Prupe.8G047500, Prupe.5G152500, Prupe.1G022200, Prupe.1G382600, Prupe.8G095500, Prupe.6G052400,
Prupe.4G120500, Prupe.4G235000, Prupe.3G024500, Prupe.4G182500, Prupe.3G118000, Prupe.2G284100, Prupe.1G064900, Prupe.8G157800, Prupe.1G354900, Prupe.2G210500, Prupe.8G206900, Prupe.1G122200, Prupe.8G051800, Prupe.6G131600, Prupe.7G238300, Prupe.5G236000, Prupe.1G251100, Prupe.2G227800, Prupe.6G118400, Prupe.3G289800, Prupe.7G114100, Prupe.7G000400, Prupe.2G187400, Prupe.2G045900, Prupe.8G006600,
Prupe.6G063700, Prupe.7G215300, Prupe.5G115900, Prupe.4G009500, Prupe.4G188100, Prupe.4G125800, Prupe.6G281000, Prupe.5G158600, Prupe.3G307000, Prupe.3G254300, Prupe.7G102500, Prupe.8G256700, Prupe.1G205700, Prupe.1G377300, Prupe.3G157500, Prupe.7G216300, Prupe.2G061200, Prupe.8G224900, Prupe.1G588200, Prupe.5G144100, Prupe.4G080200, Prupe.6G035900, Prupe.4G009300, Prupe.1G073300, Prupe.1G355300,
Prupe.8G044500, Prupe.1G507700, Prupe.6G223100, Prupe.1G257100, Prupe.7G217900, Prupe.2G201000, Prupe.8G157600, Prupe.7G160100, Prupe.3G013600, Prupe.4G157900, Prupe.8G258900, Prupe.1G246800, Prupe.6G292400, Prupe.5G020400, Prupe.5G175000, Prupe.2G294700, Prupe.2G225000, Prupe.6G350200, Prupe.1G477200, Prupe.3G200200, Prupe.6G029800, Prupe.5G067100, Prupe.6G242300, Prupe.1G584700, Prupe.6G230100,
Prupe.5G150100, Prupe.7G252000, Prupe.1G095700, Prupe.3G172600, Prupe.6G162300, Prupe.2G255400, Prupe.5G229100, Prupe.7G099600, Prupe.1G476500, Prupe.2G260400, Prupe.6G027500, Prupe.1G579800, Prupe.8G223700, Prupe.1G382200, Prupe.1G272100, Prupe.1G063100, Prupe.3G032400, Prupe.1G384400, Prupe.7G018600, Prupe.8G185700, Prupe.2G312500, Prupe.1G453400, Prupe.1G216400, Prupe.1G208600, Prupe.3G099600,
Prupe.8G134100, Prupe.7G008800, Prupe.4G021900, Prupe.1G475300, Prupe.8G014300, Prupe.5G087800, Prupe.8G189200, Prupe.6G069000, Prupe.8G180900, Prupe.3G067500, Prupe.1G099600, Prupe.8G143500, Prupe.5G077800, Prupe.7G119700, Prupe.4G175300, Prupe.1G030500, Prupe.7G243300, Prupe.5G185700, Prupe.4G089700, Prupe.6G348700, Prupe.8G024500, Prupe.3G090900, Prupe.3G226500, Prupe.6G312100, Prupe.1G367300,
Prupe.8G233600, Prupe.8G021600, Prupe.6G364700, Prupe.1G221900, Prupe.1G432600, Prupe.5G131300, Prupe.5G072800, Prupe.1G302100, Prupe.2G288100, Prupe.1G204300, Prupe.5G095200, Prupe.1G578200, Prupe.3G177600, Prupe.3G132500, Prupe.3G135700, Prupe.1G408200, Prupe.1G361200, Prupe.5G063600, Prupe.5G042100, Prupe.6G258200, Prupe.7G134100, Prupe.8G136500, Prupe.8G120900, Prupe.3G249500, Prupe.2G316500,
Prupe.5G038700, Prupe.1G574300, Prupe.7G227300, Prupe.1G429900, Prupe.6G078700, Prupe.1G529000, Prupe.5G163300, Prupe.2G142200, Prupe.2G001700, Prupe.1G376800, Prupe.7G220400, Prupe.6G069900, Prupe.3G226300, Prupe.2G140600, Prupe.1G021200, Prupe.2G104800, Prupe.6G295000, Prupe.3G107900, Prupe.6G122300, Prupe.1G313200, Prupe.8G187400, Prupe.7G093400, Prupe.2G060400, Prupe.6G112200, Prupe.7G063300,
Prupe.2G022600, Prupe.1G330400, Prupe.1G513700, Prupe.4G173200, Prupe.5G124400, Prupe.1G141600, Prupe.8G126900, Prupe.3G184200, Prupe.1G336500, Prupe.7G220900, Prupe.5G128300, Prupe.6G208700, Prupe.1G264500, Prupe.3G049400, Prupe.4G196000, Prupe.2G271100, Prupe.4G267500, Prupe.7G193600, Prupe.7G115900, Prupe.2G130700, Prupe.8G066800, Prupe.1G198400, Prupe.6G028800, Prupe.1G104800, Prupe.5G130200,
Prupe.2G267400, Prupe.3G015000, Prupe.5G095500, Prupe.8G051300, Prupe.8G200700, Prupe.5G158000, Prupe.4G019100, Prupe.1G217100, Prupe.3G098100, Prupe.6G290400, Prupe.5G123400, Prupe.1G048500, Prupe.1G359900, Prupe.3G294300, Prupe.1G210300, Prupe.7G067800, Prupe.6G301600, Prupe.7G250000, Prupe.2G273100, Prupe.4G216100, Prupe.7G129500, Prupe.4G218700, Prupe.1G052200, Prupe.8G239000, Prupe.1G186000,
Prupe.6G288200, Prupe.1G043600, Prupe.2G156400, Prupe.1G443800, Prupe.6G025300, Prupe.3G135200, Prupe.7G144000, Prupe.1G358600, Prupe.5G236900, Prupe.2G019500, Prupe.6G024100, Prupe.5G097300, Prupe.6G272300, Prupe.3G077200, Prupe.1G035300, Prupe.7G233700, Prupe.1G103100, Prupe.1G465600, Prupe.2G000200, Prupe.3G290200, Prupe.4G261300, Prupe.2G245000, Prupe.7G148500, Prupe.2G022200, Prupe.6G116300,
Prupe.1G475400, Prupe.8G217000, Prupe.3G272400, Prupe.8G032400, Prupe.2G019400, Prupe.1G123600, Prupe.6G352800, Prupe.6G169700, Prupe.6G243000, Prupe.7G187600, Prupe.1G217900, Prupe.8G029800, Prupe.7G038400, Prupe.6G027600, Prupe.1G409200, Prupe.1G217600, Prupe.3G111800, Prupe.5G070300, Prupe.7G139000, Prupe.2G276200, Prupe.3G257300, Prupe.2G116900, Prupe.8G081500, Prupe.7G053200, Prupe.8G005500,
Prupe.4G043200, Prupe.2G280200, Prupe.8G212200, Prupe.6G001500, Prupe.1G109300, Prupe.5G083000, Prupe.7G251500, Prupe.4G249100, Prupe.1G019300, Prupe.7G115300, Prupe.2G320800, Prupe.6G141800, Prupe.2G218900, Prupe.5G144200, Prupe.8G073700, Prupe.4G272200, Prupe.3G122700, Prupe.6G301500, Prupe.5G104500, Prupe.8G181200, Prupe.2G249100, Prupe.8G105100, Prupe.6G346600, Prupe.1G093500, Prupe.2G020200,
Prupe.5G041300, Prupe.8G125800, Prupe.1G028300, Prupe.3G054500, Prupe.2G272500, Prupe.7G048600, Prupe.2G023100, Prupe.1G409300, Prupe.3G046600, Prupe.3G083000, Prupe.7G030500, Prupe.8G199400, Prupe.6G301200, Prupe.8G193400, Prupe.4G085200, Prupe.6G025400, Prupe.3G095000, Prupe.1G384300, Prupe.7G170700, Prupe.2G058800, Prupe.3G061800, Prupe.1G230800, Prupe.2G181700, Prupe.3G293500, Prupe.8G142900,
Prupe.4G037300, Prupe.6G024200, Prupe.1G133800, Prupe.6G243100, Prupe.5G061900, Prupe.1G514500, Prupe.8G205700, Prupe.6G207100, Prupe.8G206300, Prupe.8G011900, Prupe.3G190700, Prupe.1G496700, Prupe.1G427800, Prupe.4G254600, Prupe.1G172900, Prupe.2G219000, Prupe.6G347300, Prupe.4G185000, Prupe.2G239000, Prupe.1G047700, Prupe.6G323200, Prupe.1G104700, Prupe.1G218200, Prupe.7G255000, Prupe.7G149000,
Prupe.4G203900, Prupe.2G129300, Prupe.2G296300, Prupe.7G245700, Prupe.1G126900, Prupe.4G199200, Prupe.1G051700, Prupe.6G310900, Prupe.1G044600, Prupe.2G003700, Prupe.1G582900, Prupe.1G459200, Prupe.2G074500, Prupe.1G374800, Prupe.6G260900, Prupe.6G040400, Prupe.6G239000, Prupe.4G196700, Prupe.6G138700, Prupe.5G017100, Prupe.2G283600, Prupe.3G222600, Prupe.4G239300, Prupe.2G236100, Prupe.4G009600,
Prupe.1G475900, Prupe.5G199000, Prupe.8G232200, Prupe.5G106700, Prupe.4G081700, Prupe.1G465100, Prupe.6G063100, Prupe.6G072800, Prupe.8G243600, Prupe.8G214400, Prupe.1G325600, Prupe.7G063400, Prupe.7G208100, Prupe.1G540900, Prupe.4G096100, Prupe.1G352300, Prupe.1G065600, Prupe.2G255500, Prupe.4G104700, Prupe.6G161800, Prupe.1G477000, Prupe.5G186400, Prupe.8G127400, Prupe.1G037100, Prupe.7G202500,
Prupe.1G133200, Prupe.2G297600, Prupe.3G135100, Prupe.6G314300, Prupe.8G097300, Prupe.6G213300, Prupe.6G205700, Prupe.8G020400, Prupe.4G098300, Prupe.1G246600, Prupe.3G113100, Prupe.5G193600, Prupe.8G048100, Prupe.8G221700, Prupe.4G060800, Prupe.1G029600, Prupe.1G117600, Prupe.3G051900, Prupe.8G046200, Prupe.2G097900, Prupe.6G044900, Prupe.7G132500, Prupe.4G198600, Prupe.1G315200, Prupe.6G162600,
Prupe.3G185200, Prupe.8G162700, Prupe.6G230200, Prupe.3G068500, Prupe.6G041600

Regulon: Prupe.1G554600 targets
